# MIRBASE_MIR8726

Organism: Gossypium raimondii
Source: PlantGSEA

Predicted targets of miR8726

Genes (2):
Gorai.003G032400 Gorai.005G184900
